Pathway: Motor proteins - Miniopterus natalensis (Natal long-fingered bat)
KEGG pathway mna04814
Organism: Miniopterus natalensis (Natal long-fingered bat) (Eukaryotes > Animals > Mammals > Chiroptera)
Projected from a reference pathway through KEGG orthologs, so not all of it need apply to this organism.
Class: Cellular Processes > Cell motility

Genes
- DCTN1 (107529260): dynactin subunit 1 isoform X1 [K04648]
- ACTB (107537600): actin, cytoplasmic 1 [K05692]
- ACTG1 (107539076): actin, cytoplasmic 2 [K05692]
- MYL1 (107524729): myosin light chain 1/3, skeletal muscle isoform isoform X1 [K05738]
- TNNC1 (107534791): troponin C, slow skeletal and cardiac muscles isoform X1 [K05865]
- TUBA8 (107524054): tubulin alpha-8 chain isoform X1 [K07374]
- TUBA4A (107524780): tubulin alpha-4A chain [K07374]
- 107524827: tubulin alpha-1D chain-like [K07374]
- 107528244: tubulin alpha-1B chain-like [K07374]
- 107528245: tubulin alpha-1B chain isoform X1 [K07374]
- TUBA1C (107528246): tubulin alpha-1B chain isoform X1 [K07374]
- 107530489: tubulin alpha-3 chain [K07374]
- 107541660: tubulin alpha-1C chain-like [K07374]
- TUBAL3 (107542424): tubulin alpha chain-like 3 [K07374]
- TUBB6 (107525187): tubulin beta-6 chain [K07375]
- TUBB4A (107525682): tubulin beta-4A chain [K07375]
- TUBB1 (107529811): tubulin beta-1 chain isoform X1 [K07375]
- TUBB4B (107536203): tubulin beta-4B chain [K07375]
- TUBB3 (107536539): tubulin beta-3 chain [K07375]
- TUBB (107538495): tubulin beta chain [K07375]
- 107540743: tubulin beta-2B chain [K07375]
- MYO3A (107541554): myosin-IIIa [K08834; EC 2.7.11.1]
- MYO3B (107546413): myosin-IIIb [K08834; EC 2.7.11.1]
- TPM3 (107543812): tropomyosin alpha-3 chain isoform X1 [K09290]
- MYL2 (107529566): myosin regulatory light chain 2, ventricular/cardiac muscle isoform [K10351]
- MYH11 (107524357): myosin-11 [K10352]
- MYH14 (107531785): myosin-14 [K10352]
- MYH10 (107544543): myosin-10 [K10352]
- MYH9 (107544784): myosin-9 [K10352]
- ACTA1 (107524226): actin, alpha skeletal muscle [K10354, K12314]
- MYO1G (107525986): unconventional myosin-Ig [K10356]
- MYO1F (107529891): unconventional myosin-If [K10356]
- MYO1D (107533029): unconventional myosin-Id [K10356]
- MYO1E (107533755): unconventional myosin-Ie [K10356]
- MYO1H (107533882): unconventional myosin-Ih [K10356]
- MYO1C (107535609): unconventional myosin-Ic isoform X1 [K10356]
- MYO1B (107540992): unconventional myosin-Ib [K10356]
- MYO1A (107546148): unconventional myosin-Ia [K10356]
- MYO5C (107546542): unconventional myosin-Vc [K10357]
- MYO5A (107546543): unconventional myosin-Va [K10357]
- MYO5B (107546631): unconventional myosin-Vb [K10357]
- MYO6 (107532850): unconventional myosin-VI [K10358]
- MYO7A (107524485): unconventional myosin-VIIa [K10359]
- MYO9A (107528273): unconventional myosin-IXa isoform X1 [K10360]
- MYO9B (107534333): unconventional myosin-IXb isoform X1 [K10360]
- MYO15B (107536577): unconventional myosin-XVB-like [K10361]
- MYO18A (107528793): unconventional myosin-XVIIIa [K10362]
- MYO18B (107533864): unconventional myosin-XVIIIb [K10362]
- CAPZA3 (107525347): F-actin-capping protein subunit alpha-3 [K10364]
- CAPZA2 (107528534): F-actin-capping protein subunit alpha-2 [K10364]
- 107529932: LOW QUALITY PROTEIN: F-actin-capping protein subunit alpha-1-like [K10364]
- CAPZA1 (107545335): F-actin-capping protein subunit alpha-1 [K10364]
- 107531451: LOW QUALITY PROTEIN: F-actin-capping protein subunit beta-like [K10365]
- CAPZB (107538399): F-actin-capping protein subunit beta [K10365]
- TNNI1 (107535975): troponin I, slow skeletal muscle [K10371]
- TNNT1 (107541309): troponin T, slow skeletal muscle [K10372]
- TPM1 (107533720): tropomyosin alpha-1 chain [K10373]
- TPM2 (107545025): tropomyosin beta chain isoform X1 [K10374]
- TPM4 (107534317): tropomyosin alpha-4 chain isoform X1 [K10375]
- TUBG2 (107528930): tubulin gamma-2 chain isoform X1 [K10389]
- 107528932: tubulin gamma-1 chain [K10389]
- TUBD1 (107530107): tubulin delta chain [K10390]
- TUBE1 (107540715): tubulin epsilon chain [K10391]
- KIF1C (107528058): kinesin-like protein KIF1C [K10392]
- KIF1A (107530040): kinesin-like protein KIF1A isoform X1 [K10392]
- KIF1B (107538388): kinesin-like protein KIF1B isoform X1 [K10392]
- KIF2A (107526326): kinesin-like protein KIF2A isoform X1 [K10393]
- KIF2C (107526707): kinesin-like protein KIF2C isoform X1 [K10393]
- KIF2B (107529820): kinesin-like protein KIF2B [K10393]
- KIF24 (107544918): kinesin-like protein KIF24 [K10393]
- KIF3A (107525029): kinesin-like protein KIF3A isoform X1 [K10394]
- KIF4A (107532902): chromosome-associated kinesin KIF4A [K10395]
- 107536979: chromosome-associated kinesin KIF4A-like [K10395]
- KIF5B (107524403): kinesin-1 heavy chain isoform X1 [K10396; EC 5.6.1.3]
- KIF5C (107531755): kinesin heavy chain [K10396; EC 5.6.1.3]
- KIF5A (107546209): kinesin heavy chain [K10396; EC 5.6.1.3]
- KIF9 (107529410): kinesin-like protein KIF9 [K10397]
- KIF6 (107545635): kinesin-like protein KIF6 [K10397]
- KIF11 (107543318): kinesin-like protein KIF11 [K10398]
- KIF12 (107535602): kinesin-like protein KIF12 [K10399]
- KIF15 (107524261): kinesin-like protein KIF15 isoform X1 [K10400]
- KIF18A (107531943): kinesin-like protein KIF18A isoform X1 [K10401]
- KIF20A (107530119): kinesin-like protein KIF20A [K10402]
- KIF20B (107543316): kinesin-like protein KIF20B isoform X1 [K10402]
- KIF22 (107541498): kinesin-like protein KIF22 [K10403]
- KIF26B (107528324): kinesin-like protein KIF26B [K10404]
- KIF26A (107538605): kinesin-like protein KIF26A [K10404]
- KIFC1 (107541600): kinesin-like protein KIFC1 isoform X1 [K10405; EC 5.6.1.4]
- KIFC3 (107532220): kinesin-like protein KIFC3 isoform X1 [K10406]
- KIFC2 (107539991): kinesin-like protein KIFC2 isoform X1 [K10406]
- KLC2 (107533608): kinesin light chain 2 [K10407]
- KLC3 (107536760): kinesin light chain 3 isoform X1 [K10407]
- KLC4 (107536929): kinesin light chain 4 isoform X1 [K10407]
- KLC1 (107538596): kinesin light chain 1 isoform X1 [K10407]
- DNAH7 (107523832): dynein heavy chain 7, axonemal [K10408]
- DNAH6 (107529238): dynein heavy chain 6, axonemal [K10408]
- DNAH10 (107529650): dynein heavy chain 10, axonemal [K10408]
- DNAH12 (107531465): dynein heavy chain 12, axonemal [K10408]
- DNAH17 (107532015): dynein heavy chain 17, axonemal [K10408]
- DNAH1 (107534803): dynein heavy chain 1, axonemal [K10408]
- DNAH11 (107540268): dynein heavy chain 11, axonemal [K10408]
- DNAH5 (107540530): dynein heavy chain 5, axonemal [K10408]
- DNAH14 (107543588): dynein heavy chain 14, axonemal [K10408]
- DNAH2 (107544493): dynein heavy chain 2, axonemal [K10408]
- DNAH9 (107544514): dynein heavy chain 9, axonemal [K10408]
- DNAH3 (107544813): dynein heavy chain 3, axonemal [K10408]
- DNAH8 (107545557): dynein heavy chain 8, axonemal [K10408]
- DNAI1 (107544881): dynein intermediate chain 1, axonemal isoform X1 [K10409]
- DNALI1 (107542133): axonemal dynein light intermediate polypeptide 1 [K10410]
- DNAL1 (107533478): dynein light chain 1, axonemal [K10411]
- DNAL4 (107531257): dynein light chain 4, axonemal isoform X1 [K10412]
- DYNC1H1 (107536492): cytoplasmic dynein 1 heavy chain 1 isoform X1 [K10413]
- DYNC2H1 (107532412): cytoplasmic dynein 2 heavy chain 1 isoform X1 [K10414]
- DYNC1I2 (107530249): cytoplasmic dynein 1 intermediate chain 2 isoform X1 [K10415]
- DYNC1I1 (107541728): cytoplasmic dynein 1 intermediate chain 1 isoform X1 [K10415]
- DYNC1LI1 (107526387): cytoplasmic dynein 1 light intermediate chain 1 [K10416]
- DYNC1LI2 (107537214): cytoplasmic dynein 1 light intermediate chain 2 isoform X1 [K10416]
- DYNC2LI1 (107530351): cytoplasmic dynein 2 light intermediate chain 1 isoform X1 [K10417]
- 107526847: dynein light chain 1, cytoplasmic-like [K10418]
- 107528465: dynein light chain 1, cytoplasmic-like [K10418]
- DYNLL1 (107528499): dynein light chain 1, cytoplasmic [K10418]
- DYNLL2 (107535267): dynein light chain 2, cytoplasmic [K10418]
- DYNLRB2 (107524795): dynein light chain roadblock-type 2 [K10419]
- DYNLRB1 (107537215): dynein light chain roadblock-type 1 [K10419]
- DYNLT3 (107540074): dynein light chain Tctex-type 3 [K10420]
- DYNLT1 (107541870): dynein light chain Tctex-type 1 [K10420]
- DCTN2 (107546191): dynactin subunit 2 isoform X1 [K10424]
- DCTN3 (107545044): dynactin subunit 3 isoform X1 [K10425]
- DCTN4 (107537867): dynactin subunit 4 isoform X1 [K10426]
- DCTN5 (107544742): dynactin subunit 5 [K10427]
- DCTN6 (107534096): dynactin subunit 6 [K10428]
- DNAI2 (107540007): dynein intermediate chain 2, axonemal [K11143]
- CENPE (107545522): centromere-associated protein E isoform X1 [K11498]
- TNNI2 (107539918): troponin I, fast skeletal muscle [K12043]
- TNNI3 (107541326): troponin I, cardiac muscle [K12044]
- 107535978: troponin T, cardiac muscle-like [K12045]
- TNNT2 (107535979): troponin T, cardiac muscle [K12045]
- TNNT3 (107539922): troponin T, fast skeletal muscle isoform X1 [K12046]
- ACTA2 (107543359): actin, aortic smooth muscle [K12313]
- ACTC1 (107543021): actin, alpha cardiac muscle 1 [K12314]
- ACTG2 (107529268): actin, gamma-enteric smooth muscle [K12315]
- MYO10 (107540533): unconventional myosin-X [K12559]
- MYL3 (107529383): myosin light chain 3 [K12749]
- MYL4 (107531022): myosin light chain 4 [K12750]
- 107533389: myosin light polypeptide 6-like [K12751]
- MYL6B (107546178): myosin light chain 6B isoform X1 [K12751]
- MYL6 (107546180): myosin light polypeptide 6 isoform X1 [K12751]
- MYL5 (107524124): LOW QUALITY PROTEIN: myosin light chain 5 [K12753]
- MYL7 (107542067): myosin regulatory light chain 2, atrial isoform [K12754]
- MYL9 (107542167): myosin regulatory light polypeptide 9 [K12755]
- 107544330: myosin regulatory light polypeptide 9 [K12755]
- MYL10 (107526566): LOW QUALITY PROTEIN: myosin regulatory light chain 10 [K12756]
- 107535889: myosin regulatory light chain 12B [K12757]
- 107535890: myosin regulatory light polypeptide 9 [K12757]
- MYL11 (107541481): myosin regulatory light chain 2, skeletal muscle isoform [K12758]
- STARD9 (107536551): StAR-related lipid transfer protein 9 [K16491]
- HOOK3 (107523905): protein Hook homolog 3 [K16536]
- ACTR1A (107542624): alpha-centractin [K16575]
- ACTR1B (107543927): beta-centractin [K16575]
- ACTR10 (107525904): actin-related protein 10 isoform X1 [K16576]
- BICDL1 (107528509): BICD family-like cargo adapter [K16756]
- BICDL2 (107535850): BICD family-like cargo adapter [K16756]
- KIF23 (107525848): kinesin-like protein KIF23 isoform X1 [K17387]
- MYO16 (107530149): unconventional myosin-XVI-like [K17481]
- 107531658: myosin-7-like [K17751]
- MYH6 (107531708): myosin-6 isoform X1 [K17751]
- KIF13A (107531217): kinesin-like protein KIF13A [K17914]
- KIF13B (107535011): kinesin-like protein KIF13B [K17914]
- KIF14 (107536019): kinesin-like protein KIF14 [K17915]
- KIF16B (107536345): kinesin-like protein KIF16B [K17916]
- KIF25 (107537007): kinesin-like protein KIF25 [K18627]
- KIF7 (107540376): kinesin-like protein KIF7 [K18806]
- KIF3B (107527788): kinesin-like protein KIF3B [K20196]
- KIF3C (107534174): kinesin-like protein KIF3C isoform X1 [K20197]
- KIF17 (107538359): kinesin-like protein KIF17 isoform X1 [K20198]
- MYO7B (107528566): unconventional myosin-VIIb [K21868]
- KIF21A (107528377): kinesin-like protein KIF21A [K24185]
- KIF21B (107535981): kinesin-like protein KIF21B [K24185]
- KIF27 (107544956): kinesin-like protein KIF27 isoform X1 [K24186]
- MYH7B (107537184): myosin-7B [K24220]
- MYH13 (107544511): myosin-13 [K24220]
- 107544521: myosin-1 isoform X1 [K24220]
- 107544522: myosin-2 [K24220]
- 107544524: myosin-4 [K24220]
- 107544594: myosin-3 [K24220]
- 107544598: myosin-8 [K24220]
- DNAI3 (107543179): WD repeat-containing protein 63 [K24722]
- DNAI4 (107533467): WD repeat-containing protein 78 [K24723]
- KIFAP3 (107543809): kinesin-associated protein 3 [K25388]
- DYNLT2 (107537013): tctex1 domain-containing protein 3 [K25419]
- DYNLT4 (107526762): tctex1 domain-containing protein 4 [K25420]
- DYNLT5 (107533505): tctex1 domain-containing protein 1 [K25421]
- MYO19 (107529923): unconventional myosin-XIX [K25838]
- KIF18B (107528883): kinesin-like protein KIF18B [K26156]
- 107537034: kinesin-like protein KIF19 [K26157]
- KIF19 (107540011): kinesin-like protein KIF19 [K26157]
